Organism: Mus musculus
Source: Rat Genome Database disease ontology annotations
Evidence codes: ISO sequence orthology

Genes annotated directly (2):
- Fgf2 (fibroblast growth factor 2): ISO PMID:16008728
- Foxp3 (forkhead box P3): severity, ISO PMID:22141756

Further genes annotated to more specific terms (1):
- Irak3 (interleukin-1 receptor-associated kinase 3)

Disease: Wound Infection
Invasion of a wound by pathogenic microorganisms.
Identifier: DOID:9008861
Synonyms: Wound Infections
Parent terms: is a Bacterial Infections and Mycoses
Child terms with annotated genes: Surgical Wound Infection (1)
